Redox homeostasis > ascorbate-based redox regulation > cyt-b561 electron shuttle hemoprotein (CYBASC)
Oryza alta, MapMan bin assignment (PLAZA 5.0)

Identifier: 10.5.5
Parent bin: Redox homeostasis > ascorbate-based redox regulation

Genes assigned to this bin (15):
- GWHGAZTO076284
- GWHGAZTO009285
- GWHGAZTO059666
- GWHGAZTO026372
- GWHGAZTO061601
- GWHGAZTO080300
- GWHGAZTO094912
- GWHGAZTO038555
- GWHGAZTO093228
- GWHGAZTO048339
- GWHGAZTO030643
- GWHGAZTO071408
- GWHGAZTO046301
- GWHGAZTO019742
- GWHGAZTO007334
